MapMan bin: Cellular respiration > oxidative phosphorylation > cytochrome c oxidase complex > accessory assembly components > component COX16
Species: Calamus simplicifolius
Database: MapMan bin assignment (PLAZA 5.0)
Identifier: 2.4.5.2.4
Parent bin: Cellular respiration > oxidative phosphorylation > cytochrome c oxidase complex > accessory assembly components

Genes assigned to this bin (1):
- CALSI_Maker00046156
